Organism: Citrus clementina
Source: PlantRegMap
Method: promoter scan with the factor's binding motif, no further support

Genes with the motif in their promoter (196):
Ciclev10000096m.g, Ciclev10000175m.g, Ciclev10000417m.g, Ciclev10000487m.g, Ciclev10000600m.g, Ciclev10000645m.g, Ciclev10000826m.g, Ciclev10000875m.g, Ciclev10000893m.g, Ciclev10000935m.g, Ciclev10000983m.g, Ciclev10001037m.g, Ciclev10001298m.g, Ciclev10001407m.g, Ciclev10001679m.g, Ciclev10002089m.g, Ciclev10002202m.g, Ciclev10002613m.g, Ciclev10002888m.g, Ciclev10003034m.g, Ciclev10003204m.g, Ciclev10003668m.g, Ciclev10003671m.g, Ciclev10003677m.g, Ciclev10003686m.g,
Ciclev10003790m.g, Ciclev10003967m.g, Ciclev10003987m.g, Ciclev10004032m.g, Ciclev10004162m.g, Ciclev10004569m.g, Ciclev10004585m.g, Ciclev10005061m.g, Ciclev10005101m.g, Ciclev10005641m.g, Ciclev10005687m.g, Ciclev10005774m.g, Ciclev10006144m.g, Ciclev10006180m.g, Ciclev10007066m.g, Ciclev10007741m.g, Ciclev10007765m.g, Ciclev10007989m.g, Ciclev10007992m.g, Ciclev10008211m.g, Ciclev10008418m.g, Ciclev10008762m.g, Ciclev10008907m.g, Ciclev10009041m.g, Ciclev10009083m.g,
Ciclev10009274m.g, Ciclev10009582m.g, Ciclev10009661m.g, Ciclev10009812m.g, Ciclev10009836m.g, Ciclev10009899m.g, Ciclev10009963m.g, Ciclev10010053m.g, Ciclev10010287m.g, Ciclev10010422m.g, Ciclev10010661m.g, Ciclev10010851m.g, Ciclev10011038m.g, Ciclev10011053m.g, Ciclev10011109m.g, Ciclev10011294m.g, Ciclev10011522m.g, Ciclev10011634m.g, Ciclev10011968m.g, Ciclev10012015m.g, Ciclev10012055m.g, Ciclev10013115m.g, Ciclev10013392m.g, Ciclev10013649m.g, Ciclev10013696m.g,
Ciclev10013713m.g, Ciclev10013931m.g, Ciclev10013952m.g, Ciclev10013959m.g, Ciclev10013967m.g, Ciclev10014140m.g, Ciclev10014508m.g, Ciclev10014511m.g, Ciclev10014760m.g, Ciclev10014945m.g, Ciclev10015375m.g, Ciclev10015568m.g, Ciclev10015679m.g, Ciclev10015930m.g, Ciclev10015934m.g, Ciclev10015989m.g, Ciclev10016392m.g, Ciclev10016637m.g, Ciclev10017041m.g, Ciclev10017176m.g, Ciclev10017447m.g, Ciclev10017479m.g, Ciclev10017527m.g, Ciclev10017647m.g, Ciclev10017694m.g,
Ciclev10018325m.g, Ciclev10018350m.g, Ciclev10018719m.g, Ciclev10018762m.g, Ciclev10018976m.g, Ciclev10019222m.g, Ciclev10019240m.g, Ciclev10019444m.g, Ciclev10019563m.g, Ciclev10020013m.g, Ciclev10020026m.g, Ciclev10020540m.g, Ciclev10020604m.g, Ciclev10020693m.g, Ciclev10021185m.g, Ciclev10021400m.g, Ciclev10021410m.g, Ciclev10021781m.g, Ciclev10022219m.g, Ciclev10022249m.g, Ciclev10022696m.g, Ciclev10022730m.g, Ciclev10022928m.g, Ciclev10022978m.g, Ciclev10023296m.g,
Ciclev10023385m.g, Ciclev10023570m.g, Ciclev10023719m.g, Ciclev10023800m.g, Ciclev10023843m.g, Ciclev10023905m.g, Ciclev10023913m.g, Ciclev10023939m.g, Ciclev10024157m.g, Ciclev10024220m.g, Ciclev10024243m.g, Ciclev10024383m.g, Ciclev10024384m.g, Ciclev10024409m.g, Ciclev10024533m.g, Ciclev10024731m.g, Ciclev10025078m.g, Ciclev10025171m.g, Ciclev10025453m.g, Ciclev10025528m.g, Ciclev10025536m.g, Ciclev10025910m.g, Ciclev10025922m.g, Ciclev10025964m.g, Ciclev10026010m.g,
Ciclev10026096m.g, Ciclev10026310m.g, Ciclev10026487m.g, Ciclev10026905m.g, Ciclev10026976m.g, Ciclev10026991m.g, Ciclev10026996m.g, Ciclev10027059m.g, Ciclev10027106m.g, Ciclev10027113m.g, Ciclev10027222m.g, Ciclev10027229m.g, Ciclev10027311m.g, Ciclev10027414m.g, Ciclev10027460m.g, Ciclev10027900m.g, Ciclev10028028m.g, Ciclev10028208m.g, Ciclev10028654m.g, Ciclev10028774m.g, Ciclev10028842m.g, Ciclev10028956m.g, Ciclev10028957m.g, Ciclev10029094m.g, Ciclev10029495m.g,
Ciclev10029551m.g, Ciclev10029568m.g, Ciclev10029691m.g, Ciclev10030024m.g, Ciclev10030677m.g, Ciclev10030702m.g, Ciclev10030851m.g, Ciclev10030896m.g, Ciclev10030897m.g, Ciclev10031124m.g, Ciclev10031497m.g, Ciclev10031532m.g, Ciclev10031672m.g, Ciclev10031679m.g, Ciclev10031785m.g, Ciclev10031793m.g, Ciclev10031908m.g, Ciclev10032960m.g, Ciclev10033312m.g, Ciclev10033773m.g, Ciclev10033970m.g

Regulon: Ciclev10004984m.g targets
